Cysteine biosynthesis in Paraglaciecola psychrophila 170

Genome GCF_000347635.1 (Gammaproteobacteria); 7 of 8 orthologous groups present.

- CysN, Sulfate adenylyltransferase large subunit (COG2895; EC 2.7.7.4): C427_RS07715 (WP_007637602.1, 468 aa)
  sulfate + ATP + H(+) = adenosine 5'-phosphosulfate + diphosphate
- CysC, Adenylylsulfate kinase (COG0529; EC 2.7.1.25): C427_RS07725 (WP_007637605.1, 198 aa)
  adenosine 5'-phosphosulfate + ATP = 3'-phosphoadenylyl sulfate + ADP + H(+)
- CysH, Phosphoadenylyl sulfate (PAPS) reductase (COG0175; EC 1.8.4.8): C427_RS07730 (WP_007637606.1, 304 aa), C427_RS20005 (WP_236613791.1, 526 aa), C427_RS22045 (WP_015431356.1, 249 aa)
  [thioredoxin]-disulfide + sulfite + adenosine 3',5'-bisphosphate + 2 H(+) = [thioredoxin]-dithiol + 3'-phosphoadenylyl sulfate
- CysJ, Sulfite reductase alpha subunit (flavoprotein) (COG0369; EC 1.8.1.2): C427_RS22055 (WP_007636009.1, 602 aa)
  hydrogen sulfide + 3 NADP(+) + 3 H2O = sulfite + 3 NADPH + 4 H(+)
- CysI, Sulfite reductase beta subunit (hemoprotein) (COG0155; EC 1.8.1.2): C427_RS22050 (WP_015431357.1, 576 aa)
  hydrogen sulfide + 3 NADP(+) + 3 H2O = sulfite + 3 NADPH + 4 H(+)
- CysE, Serine acetyltransferase (COG1045; EC 2.3.1.30): C427_RS17405 (WP_007641166.1, 269 aa), C427_RS22240 (WP_007635928.1, 259 aa)
  L-serine + acetyl-CoA = O-acetyl-L-serine + CoA
- CysK, Cysteine synthase (COG0031; EC 2.5.1.47): C427_RS12355 (WP_007635714.1, 321 aa)
  O-acetyl-L-serine + hydrogen sulfide = L-cysteine + acetate
Not found in this genome: MET3 (COG2046)
